A KEGG organism pathway
Organism: Halomonas alkalicola (Prokaryotes > Bacteria > other Gammaproteobacteria > Halomonas)
The steps and any description are KEGG's general ones. This genome's genes are matched to them by orthology.

Reaction sequence 1 (genes listed for only part of it)
1. Chorismate <=> Isochorismate (R01717, EC 5.4.4.2). Catalysed by menaquinone-specific isochorismate synthase: B6N23_03665.
2. Isochorismate => 2-Succinyl-5-enolpyruvyl-6-hydroxy-3-cyclohexene-1-carboxylate. Isochorismate + 2-Oxoglutarate <=> 2-Succinyl-5-enolpyruvyl-6-hydroxy-3-cyclohexene-1-carboxylate + CO2 (R08165, EC 2.2.1.9). Catalysed by 2-succinyl-5-enolpyruvyl-6-hydroxy-3-cyclohexene-1-carboxylate synthase: menD (B6N23_03670).
3. 2-Succinyl-5-enolpyruvyl-6-hydroxy-3-cyclohexene-1-carboxylate => (1R,6R)-6-Hydroxy-2-succinylcyclohexa-2,4-diene-1-carboxylate. 2-Succinyl-5-enolpyruvyl-6-hydroxy-3-cyclohexene-1-carboxylate <=> (1R,6R)-6-Hydroxy-2-succinylcyclohexa-2,4-diene-1-carboxylate + Pyruvate (R08166, EC 4.2.99.20). Catalysed by 2-succinyl-6-hydroxy-2,4-cyclohexadiene-1-carboxylate synthase: menH (B6N23_03675).
4. (1R,6R)-6-Hydroxy-2-succinylcyclohexa-2,4-diene-1-carboxylate => 2-Succinylbenzoate. 2-Succinylbenzoate + H2O <=> (1R,6R)-6-Hydroxy-2-succinylcyclohexa-2,4-diene-1-carboxylate (R04031, EC 4.2.1.113). Catalysed by o-succinylbenzoate synthase: menC (B6N23_03710).
5. 2-Succinylbenzoate => 2-Succinylbenzoyl-CoA. ATP + 2-Succinylbenzoate + CoA <=> AMP + Diphosphate + 2-Succinylbenzoyl-CoA (R04030, EC 6.2.1.26). Catalysed by o-succinylbenzoate---CoA ligase: B6N23_03715.
6. 2-Succinylbenzoyl-CoA <=> 1,4-Dihydroxy-2-naphthoyl-CoA. 2-Succinylbenzoyl-CoA <=> 1,4-Dihydroxy-2-naphthoyl-CoA + H2O (R07263, EC 4.1.3.36). Catalysed by naphthoate synthase: menB (B6N23_03705).
7. 1,4-Dihydroxy-2-naphthoyl-CoA => 1,4-Dihydroxy-2-naphthoate. Reaction R07262. No gene is listed for this step.
8. 1,4-Dihydroxy-2-naphthoate + all-trans-Polyprenyl diphosphate => Demethylmenaquinol. all-trans-Polyprenyl diphosphate + 1,4-Dihydroxy-2-naphthoate <=> Demethylmenaquinol + Diphosphate + CO2 (R10757, EC 2.5.1.74). Catalysed by 1,4-dihydroxy-2-naphthoate polyprenyltransferase: menA (B6N23_07150).
9. Demethylmenaquinol => Menaquinol. Demethylmenaquinol + S-Adenosyl-L-methionine <=> Menaquinol + S-Adenosyl-L-homocysteine (R09736, EC 2.1.1.163). Catalysed by demethylmenaquinone methyltransferase / 2-methoxy-6-polyprenyl-1,4-benzoquinol methylase: ubiE (B6N23_12380).

Reaction sequence 2 (genes listed for only part of it)
1. Chorismate <=> 4-Hydroxybenzoate. 4-Hydroxybenzoate + Pyruvate <=> Chorismate (R01302, EC 4.1.3.40). Catalysed by chorismate lyase: B6N23_10120.
2. 4-Hydroxybenzoate + all-trans-Polyprenyl diphosphate => 4-Hydroxy-3-polyprenylbenzoate. all-trans-Polyprenyl diphosphate + 4-Hydroxybenzoate <=> 4-Hydroxy-3-polyprenylbenzoate + Diphosphate (R05000, EC 2.5.1.39). Catalysed by 4-hydroxybenzoate polyprenyltransferase: ubiA (B6N23_10110).
3. 4-Hydroxy-3-polyprenylbenzoate => 2-Polyprenylphenol. 2-Polyprenylphenol + CO2 <=> 4-Hydroxy-3-polyprenylbenzoate (R04985, EC 4.1.1.98). Catalysed by 4-hydroxy-3-polyprenylbenzoate decarboxylase: ubiD (B6N23_12300); flavin prenyltransferase: B6N23_16410.
4. 2-Polyprenylphenol => 2-Polyprenyl-6-hydroxyphenol. 2-Polyprenylphenol + NADPH + H+ + Oxygen <=> 2-Polyprenyl-6-hydroxyphenol + NADP+ + H2O (R08768, EC 1.14.13.240). Catalysed by 2-polyprenylphenol 6-hydroxylase: B6N23_09710.
5. 2-Polyprenyl-6-hydroxyphenol => 2-Polyprenyl-6-methoxyphenol. 2-Polyprenyl-6-hydroxyphenol + S-Adenosyl-L-methionine <=> 2-Polyprenyl-6-methoxyphenol + S-Adenosyl-L-homocysteine (R08769, EC 2.1.1.222). Catalysed by 2-polyprenyl-6-hydroxyphenyl methylase / 3-demethylubiquinone-9 3-methyltransferase: ubiG (B6N23_00825).
6. 2-Polyprenyl-6-methoxyphenol => 2-Methoxy-6-all-trans-polyprenyl-1,4-benzoquinol. Reaction R12658. No gene is listed for this step.
7. 2-Methoxy-6-all-trans-polyprenyl-1,4-benzoquinol => 5-Methoxy-2-methyl-3-(all-trans-polyprenyl)benzene-1,4-diol. S-Adenosyl-L-methionine + 2-Methoxy-6-all-trans-polyprenyl-1,4-benzoquinol <=> S-Adenosyl-L-homocysteine + 5-Methoxy-2-methyl-3-(all-trans-polyprenyl)benzene-1,4-diol (R09737, EC 2.1.1.201). Catalysed by demethylmenaquinone methyltransferase / 2-methoxy-6-polyprenyl-1,4-benzoquinol methylase: ubiE.
8. 5-Methoxy-2-methyl-3-(all-trans-polyprenyl)benzene-1,4-diol => 3-Demethylubiquinol. 5-Methoxy-2-methyl-3-(all-trans-polyprenyl)benzene-1,4-diol + Reduced acceptor + Oxygen <=> 3-Demethylubiquinol + Acceptor + H2O (R12067, EC 1.14.99.60). Catalysed by 3-demethoxyubiquinol 3-hydroxylase: coq7 (B6N23_06550).
9. 3-Demethylubiquinol => Ubiquinol. S-Adenosyl-L-methionine + 3-Demethylubiquinol <=> S-Adenosyl-L-homocysteine + Ubiquinol (R12657, EC 2.1.1.64). Catalysed by 2-polyprenyl-6-hydroxyphenyl methylase / 3-demethylubiquinone-9 3-methyltransferase: ubiG.

Further reactions
  Phylloquinone => Phylloquinol. Phylloquinone + NADH + H+ <=> Phylloquinol + NAD+ (R03816, EC 1.6.5.2). Catalysed by NAD(P)H dehydrogenase (quinone): wrbA (B6N23_00635).
  Links 2-Polyprenyl-3-methyl-6-methoxy-1,4-benzoquinone and 2-Polyprenyl-3-methyl-5-hydroxy-6-methoxy-1,4-benzoquinone. 2-Polyprenyl-3-methyl-6-methoxy-1,4-benzoquinone + Reduced acceptor + Oxygen <=> 2-Polyprenyl-3-methyl-5-hydroxy-6-methoxy-1,4-benzoquinone + Acceptor + H2O (R08775, EC 1.14.13.-). Catalysed by 3-demethoxyubiquinol 3-hydroxylase: coq7.
  Menaquinone => Menaquinol. Menaquinone + H+ + NADH <=> Menaquinol + NAD+ (R02964, EC 1.6.5.2). Catalysed by NAD(P)H dehydrogenase (quinone): wrbA.
  3-(4-Hydroxyphenyl)pyruvate => Homogentisate. 3-(4-Hydroxyphenyl)pyruvate + Oxygen <=> Homogentisate + CO2 (R02521, EC 1.13.11.27). Catalysed by 4-hydroxyphenylpyruvate dioxygenase: hppD (B6N23_04245).
  4-Hydroxybenzoyl-CoA => 4-Hydroxybenzoate. 4-Hydroxybenzoyl-CoA + H2O <=> 4-Hydroxybenzoate + CoA (R01301, EC 3.1.2.23). Catalysed by 4-hydroxybenzoyl-CoA thioesterase: ybgC (B6N23_00870).
  2-Polyprenyl-6-methoxy-1,4-benzoquinone + S-Adenosyl-L-methionine <=> 2-Polyprenyl-3-methyl-6-methoxy-1,4-benzoquinone + S-Adenosyl-L-homocysteine (R08774). Catalysed by demethylmenaquinone methyltransferase / 2-methoxy-6-polyprenyl-1,4-benzoquinol methylase: ubiE.

Compounds on the reference map, across all species
L-Tyrosine; 4-Hydroxybenzoate; p-Coumaroyl-CoA; Chorismate; Geranyl diphosphate; Geranylgeranyl diphosphate; Ubiquinol; trans-Cinnamate; Homogentisate; 4-Coumarate; Menaquinone; Isochorismate; 3-(4-Hydroxyphenyl)pyruvate; Phylloquinone; alpha-Tocopherol; gamma-Tocopherol; 2-Succinylbenzoate; 4-Hydroxybenzoyl-CoA; 2-Succinylbenzoyl-CoA; Phylloquinol; 1,4-Dihydroxy-2-naphthoate; (R)-3-(4-Hydroxyphenyl)lactate; 4-(beta-D-Glucosyloxy)benzoate; all-trans-Nonaprenyl diphosphate; Phytyl diphosphate; 2-Polyprenylphenol; (1R,6R)-6-Hydroxy-2-succinylcyclohexa-2,4-diene-1-carboxylate; Menaquinol; all-trans-Polyprenyl diphosphate; 4-Hydroxy-3-polyprenylbenzoate; Vitamin K1 epoxide; Spirodilactone; Geranylhydroquinone; 2-Phytyl-1,4-naphthoquinone; delta-Tocopherol; beta-Tocopherol; alpha-Tocotrienol; beta-Tocotrienol; gamma-Tocotrienol; delta-Tocotrienol; 1,4-Dihydroxy-2-naphthoyl-CoA; 2-Methyl-6-phytylquinol; 2,3-Dimethyl-5-phytylquinol; 2-Succinyl-5-enolpyruvyl-6-hydroxy-3-cyclohexene-1-carboxylate; Plastoquinol-9; Futalosine; Dehypoxanthine futalosine; Cyclic dehypoxanthine futalosine; 1,4-Dihydroxy-6-naphthoate; Shikonin; 2-Polyprenyl-6-hydroxyphenol; 2-Polyprenyl-6-methoxyphenol; 3,4-Dihydroxy-5-polyprenylbenzoate; 3-Methoxy-4-hydroxy-5-polyprenylbenzoate; 2-Methyl-6-solanyl-1,4-benzoquinol; Geranyl-hydroxybenzoate; 3''-Hydroxy-geranylhydroquinone; Deoxyshikonin; Dihydroechinofuran; Dihydroshikonofuran; Demethylmenaquinol; 2-Methoxy-6-all-trans-polyprenyl-1,4-benzoquinol; 5-Methoxy-2-methyl-3-(all-trans-polyprenyl)benzene-1,4-diol; 2,3-Epoxymenaquinone; 6-Geranylgeranyl-2-methylbenzene-1,4-diol; 6-Geranylgeranyl-2,3-dimethylbenzene-1,4-diol; 3-[(1-Carboxyvinyl)oxy]benzoate; 6-Amino-6-deoxyfutalosine; Demethylphylloquinol; 3-Demethylubiquinol; 2-Carboxy-1,4-naphthoquinone

The pathway described above: Ubiquinone and other terpenoid-quinone biosynthesis - Halomonas alkalicola
KEGG pathway halw00130
Class: Metabolism > Metabolism of cofactors and vitamins

Ubiquinone (UQ), also called coenzyme Q, and plastoquinone (PQ) are electron carriers in oxidative phosphorylation and photosynthesis, respectively. The quinoid nucleus of ubiquinone is derived from the shikimate pathway; 4-hydroxybenzoate is directly formed from chorismate in bacteria, while it can be formed from either chorismate or tyrosine in yeast. The following biosynthesis of terpenoid moiety involves reactions of prenylation, decarboxylation, and three hydroxylations alternating with three methylations. The order of these reactions are somewhat different between bacteria and yeast. Phylloquinone (vitamin K1), menaquinone (vitamin K2), and tocopherol (vitamin E) are fat-soluble vitamins. Phylloquinone is a compound present in all photosynthetic plants serving as a cofactor for photosystem I-mediated electron transport. Menaquinone is an obligatory component of the electron-transfer pathway in bacteria.

Related pathways
  Oxidative phosphorylation; Phenylalanine, tyrosine and tryptophan biosynthesis; Terpenoid backbone biosynthesis
